Phosphatidylglycerol biosynthesis in Tindallia magadiensis

Class: Phospholipid metabolism. Proteins placed by automatic annotation (unreviewed entries).

Sub-pathway: phosphatidylglycerol from CDP-diacylglycerol
Step 1 of 2: CDP-diacylglycerol--glycerol-3-phosphate 1-phosphatidyltransferase (EC 2.7.8.5). Genes: SAMN05192551_101204 (A0A1I3AGR9)
  a CDP-1,2-diacyl-sn-glycerol + sn-glycerol 3-phosphate = a 1,2-diacyl-sn-glycero-3-phospho-(1'-sn-glycero-3'-phosphate) + CMP + H(+) [RHEA:12593]
